7-cyano-7-deazaguanine biosynthesis in Massilia eurypsychrophila

Class: Purine metabolism. Proteins placed by automatic annotation (unreviewed entries).

Member: 6-carboxytetrahydropterin synthase (EC 4.1.2.50). Genes: queD (CR105_11635, A0A2G8TGE0)
  7,8-dihydroneopterin 3'-triphosphate + H2O = 6-carboxy-5,6,7,8-tetrahydropterin + triphosphate + acetaldehyde + 2 H(+) [RHEA:27966]
Member: 7-carboxy-7-deazaguanine synthase (EC 4.3.99.3). Genes: queE (CR105_11640, A0A2G8TGD0)
  6-carboxy-5,6,7,8-tetrahydropterin + H(+) = 7-carboxy-7-carbaguanine + NH4(+) [RHEA:27974]
Member: 7-cyano-7-deazaguanine synthase (EC 6.3.4.20). Genes: queC (CR105_15885, A0A2G8TDP6)
  7-carboxy-7-carbaguanine + NH4(+) + 2 ATP = 7-cyano-7-carbaguanine + 2 AMP + 2 diphosphate + 2 H(+) [RHEA:27982]
